Organism: Anaerococcus vaginalis ATCC 51170. Proteins placed by automatic annotation (unreviewed entries).

Sub-pathway: IMP from 5-formamido-1-(5-phospho-D-ribosyl)imidazole-4-carboxamide
Step 1 of 1: IMP cyclohydrolase (EC 3.5.4.10); phosphoribosylaminoimidazolecarboxamide formyltransferase (EC 2.1.2.3). Genes: purH (HMPREF0078_0207, C7HSF8)
  IMP + H2O = 5-formamido-1-(5-phospho-D-ribosyl)imidazole-4-carboxamide [RHEA:18445]
  (6R)-10-formyltetrahydrofolate + 5-amino-1-(5-phospho-beta-D-ribosyl)imidazole-4-carboxamide = 5-formamido-1-(5-phospho-D-ribosyl)imidazole-4-carboxamide + (6S)-5,6,7,8-tetrahydrofolate [RHEA:22192]

Sub-pathway: N(1)-(5-phospho-D-ribosyl)glycinamide from 5-phospho-alpha-D-ribose 1-diphosphate
Step 1 of 2: amidophosphoribosyltransferase (EC 2.4.2.14). Genes: purF (HMPREF0078_0282, C7HSN1)
  5-phospho-beta-D-ribosylamine + L-glutamate + diphosphate = 5-phospho-alpha-D-ribose 1-diphosphate + L-glutamine + H2O [RHEA:14905]
Step 2 of 2: phosphoribosylamine--glycine ligase (EC 6.3.4.13). Genes: purD (HMPREF0078_0285, C7HSN4)
  5-phospho-beta-D-ribosylamine + glycine + ATP = N(1)-(5-phospho-beta-D-ribosyl)glycinamide + ADP + phosphate + H(+) [RHEA:17453]

Sub-pathway: N(2)-formyl-N(1)-(5-phospho-D-ribosyl)glycinamide from N(1)-(5-phospho-D-ribosyl)glycinamide (10-formyl THF route)
Step 1 of 1: phosphoribosylglycinamide formyltransferase 1 (EC 2.1.2.2). Genes: purN (HMPREF0078_0284, C7HSN3)
  N(1)-(5-phospho-beta-D-ribosyl)glycinamide + (6R)-10-formyltetrahydrofolate = N(2)-formyl-N(1)-(5-phospho-beta-D-ribosyl)glycinamide + (6S)-5,6,7,8-tetrahydrofolate + H(+) [RHEA:15053]

Sub-pathway: 5-amino-1-(5-phospho-D-ribosyl)imidazole from N(2)-formyl-N(1)-(5-phospho-D-ribosyl)glycinamide
Step 2 of 2: phosphoribosylformylglycinamidine cyclo-ligase (EC 6.3.3.1). Genes: purM (HMPREF0078_0283, C7HSN2)
  2-formamido-N(1)-(5-O-phospho-beta-D-ribosyl)acetamidine + ATP = 5-amino-1-(5-phospho-beta-D-ribosyl)imidazole + ADP + phosphate + H(+) [RHEA:23032]

Sub-pathway: 5-amino-1-(5-phospho-D-ribosyl)imidazole-4-carboxylate from 5-amino-1-(5-phospho-D-ribosyl)imidazole (N5-CAIR route)
Step 2 of 2: 5-(carboxyamino)imidazole ribonucleotide mutase (EC 5.4.99.18). Genes: purE (HMPREF0078_0281, C7HSN0)
  5-carboxyamino-1-(5-phospho-D-ribosyl)imidazole + H(+) = 5-amino-1-(5-phospho-D-ribosyl)imidazole-4-carboxylate [RHEA:13193]

Sub-pathway: 5-amino-1-(5-phospho-D-ribosyl)imidazole-4-carboxamide from 5-amino-1-(5-phospho-D-ribosyl)imidazole-4-carboxylate
Step 1 of 2: phosphoribosylaminoimidazolesuccinocarboxamide synthase (EC 6.3.2.6). Genes: HMPREF0078_0280 (C7HSM9)
  5-amino-1-(5-phospho-D-ribosyl)imidazole-4-carboxylate + L-aspartate + ATP = (2S)-2-[5-amino-1-(5-phospho-beta-D-ribosyl)imidazole-4-carboxamido]succinate + ADP + phosphate + 2 H(+) [RHEA:22628]

Pathway: IMP biosynthesis via de novo pathway (purine metabolism) in Anaerococcus vaginalis ATCC 51170.
